EMBL GEMs Amycolatopsis australiensis DSM 44671: Glutamate metabolism
Organism: Amycolatopsis australiensis DSM 44671
7 reactions and 11 genes.
The model file names no subsystems; reactions are grouped by the subsystem or pathway that their identifiers have in BiGG, VMH, KEGG or MetaCyc, so a group may be only a fragment of its pathway.

reaction | equation | compartment | EC | gene rule | PMID
Glutaminase | L-Glutamine + H2O -> L-Glutamate + Ammonium | periplasm | 6.3.5.5 | WP_072481144.1 | -
Glutamine synthetase | ATP + L-Glutamate + Ammonium -> ADP + L-Glutamine + H+ + Phosphate | cytosol | 6.3.1.2 | WP_072481091.1 and WP_072481573.1 and WP_072481581.1 and WP_084743122.1 | -
Glutaminase | L-Glutamine + H2O -> L-Glutamate + Ammonium | cytosol | 6.3.5.5 | WP_072478988.1 | -
Glutamate Decarboxylase | L-Glutamate + H+ -> 4-Aminobutanoate + CO2 | cytosol | 4.1.1.15 | WP_072477640.1 | -
Glutamate dehydrogenase  NAD | L-Glutamate + H2O + NAD+ -> 2-Oxoglutarate + H+ + NADH + Ammonium | cytosol | 1.4.1.4 | WP_072477285.1 or WP_072482181.1 | -
Glutamate dehydrogenase (NADP) | L-Glutamate + H2O + NADP+ <-> 2-Oxoglutarate + H+ + NADPH + Ammonium | cytosol | 1.4.1.4 | WP_072482181.1 | -
Glutamate synthase (NADPH) | 2-Oxoglutarate + L-Glutamine + H+ + NADPH -> 2 L-Glutamate + NADP+ | cytosol | 1.4.1.13 | WP_072477095.1 and WP_072477096.1 | -

Genes: WP_072481091.1, WP_072481573.1, WP_072481581.1, WP_084743122.1, WP_072477640.1, WP_072477285.1, WP_072482181.1, WP_072478988.1, WP_072481144.1, WP_072477095.1, WP_072477096.1